methylerythritol phosphate pathway I

Organism: Vitis vinifera
Source: GrapeCyc enzyme list, placed on PMN pathways by enzyme name (computationally predicted pathway/genome database)

Reactions in order:
1. H+ + pyruvate + D-glyceraldehyde 3-phosphate => 1-deoxy-D-xylulose 5-phosphate + CO2 (EC 2.2.1.7; DXS-RXN)
   enzyme: 1-deoxy-D-xylulose-5-phosphate synthase, encoded by Vitvi04g00438, Vitvi11g01267, Vitvi11g01303, Vitvi11g01307, Vitvi14g00783, Vitvi02g01499, Vitvi05g00372, Vitvi07g01408
2. 1-deoxy-D-xylulose 5-phosphate + NADPH + H+ => 2-C-methyl-D-erythritol 4-phosphate + NADP+ (EC 1.1.1.267; DXPREDISOM-RXN)
   enzyme: 1-deoxy-D-xylulose 5-phosphate reductoisomerase, encoded by Vitvi17g00816
3. H+ + 2-C-methyl-D-erythritol 4-phosphate + CTP => 4-(cytidine 5'-diphospho)-2-C-methyl-D-erythritol + diphosphate (EC 2.7.7.60; 2.7.7.60-RXN)
   enzyme: 2-C-methyl-D-erythritol 4-phosphate cytidylyltransferase, encoded by Vitvi12g02141
4. 4-(cytidine 5'-diphospho)-2-C-methyl-D-erythritol + ATP => H+ + 2-phospho-4-(cytidine 5'-diphospho)-2-C-methyl-D-erythritol + ADP (EC 2.7.1.148; 2.7.1.148-RXN)
   enzyme: 4-(cytidine 5'-diphospho)-2-C-methyl-D-erythritol kinase, encoded by Vitvi06g01125
5. 2-phospho-4-(cytidine 5'-diphospho)-2-C-methyl-D-erythritol => 2-C-methyl-D-erythritol-2,4-cyclodiphosphate + CMP (EC 4.6.1.12; RXN0-302)
   enzyme: 2-C-methyl-D-erythritol 2,4-cyclodiphosphate synthase, encoded by Vitvi02g00034
6. 2-C-methyl-D-erythritol-2,4-cyclodiphosphate + a reduced flavodoxin => (E)-4-hydroxy-3-methylbut-2-en-1-yl diphosphate + an oxidized flavodoxin + H2O + H+ (EC 1.17.7.3; RXN-15878)
   no enzyme is linked to this step in the database
7. (E)-4-hydroxy-3-methylbut-2-en-1-yl diphosphate + 2 reduced ferredoxin [iron-sulfur] cluster + 2 H+ => 3-methylbut-3-en-1-yl diphosphate + 2 oxidized ferredoxin [iron-sulfur] cluster + H2O (EC 1.17.7.4; ISPH2-RXN)
   enzyme: isopentenyl-diphosphate:NAD(P)+ oxidoreductase, encoded by Vitvi12g04212, Vitvi03g04418, Vitvi09g04482, Vitvi10g01698, Vitvi10g01699, Vitvi19g04388, Vitvi00g04642, Vitvi17g00455, Vitvi03g00374
8. 3-methylbut-3-en-1-yl diphosphate <=> prenyl diphosphate (EC 5.3.3.2; IPPISOM-RXN)
   enzyme: isopentenyl-diphosphate Delta-isomerase, encoded by Vitvi09g01262, Vitvi09g04252, Vitvi14g02834, Vitvi11g00636, Vitvi05g01179, Vitvi04g01175, Vitvi14g00987
9. (E)-4-hydroxy-3-methylbut-2-en-1-yl diphosphate + 2 reduced ferredoxin [iron-sulfur] cluster + 2 H+ => prenyl diphosphate + 2 oxidized ferredoxin [iron-sulfur] cluster + H2O (EC 1.17.7.4; RXN0-884)
   enzyme: dimethylallyl-diphosphate:NAD(P)+ oxidoreductase, encoded by Vitvi12g04212, Vitvi03g04418, Vitvi09g04482, Vitvi10g01698, Vitvi10g01699, Vitvi19g04388, Vitvi00g04642, Vitvi17g00455, Vitvi03g00374
   follows step 6

Genes (28): Vitvi04g00438, Vitvi11g01267, Vitvi11g01303, Vitvi11g01307, Vitvi14g00783, Vitvi02g01499, Vitvi05g00372, Vitvi07g01408, Vitvi17g00816, Vitvi12g02141, Vitvi06g01125, Vitvi02g00034, Vitvi12g04212, Vitvi03g04418, Vitvi09g04482, Vitvi10g01698, Vitvi10g01699, Vitvi19g04388, Vitvi00g04642, Vitvi17g00455, Vitvi03g00374, Vitvi09g01262, Vitvi09g04252, Vitvi14g02834, Vitvi11g00636, Vitvi05g01179, Vitvi04g01175, Vitvi14g00987

Identifier: NONMEVIPP-PWY
Synonyms: nonmevalonate isopentenyl diphosphate biosynthesis; methylerythritol phosphate degradation; MEP degradation; deoxyxylulose phosphate pathway; DOXP pathway; Rohmer pathway; isopentenyl diphosphate biosynthesis -- mevalonate-independent; nonmevalonate isoprenoid pathway; MEP pathway
Pathway class: Methylerythritol Phosphate Pathways
Part of: superpathway of geranylgeranyl diphosphate biosynthesis II (via MEP)
Linked pathways: 3-methylbut-3-en-1-yl diphosphate -> geranyl diphosphate biosynthesis -> Polyprenyl Biosynthesis; prenyl diphosphate -> geranyl diphosphate biosynthesis; D-glyceraldehyde 3-phosphate -> Glycolysis; pyruvate -> Glycolysis
Evidence in the reference record: experimental

Summary (from the reference record of this pathway):
General Information: The biosynthesis of isopentenyl diphosphate (IPP) occurs via two distinct routes: the mevalonate pathway I (MVA pathway) and the methylerythritol phosphate pathway I (MEP pathway, this pathway). In the former, IPP is synthesized from the condensation of three acetyl-CoA molecules; in contrast, in the MEP pathway IPP is synthesized via the condensation of pyruvate and D-glyceraldehyde 3-phosphate. For many years, the MVA pathway was considered to be the sole source of IPP in all living organisms, however, several inconsistencies led to the discovery of the MEP pathway in bacteria and plants. In plants the MVA pathway is located in the cytosol whilst the MEP pathway is found in plastids. In addition to the plastids of plants, the MEP pathway is present in many bacteria. However, it is not present in mammals.
